Organism: Aquilegia oxysepala
Source: MapMan bin assignment (PLAZA 5.0)

Catalytic subunit alpha (3):
Aqoxy5G00617 Aqoxy5G00899 Aqoxy6G02700

Regulatory subunit beta (2):
Aqoxy7G00834, Aqoxy3G02603

MapMan bin: Protein modification > phosphorylation > CMGC protein kinase superfamily > CK-II protein kinase heterodimer
Identifier: 18.4.3.9
Parent bin: Protein modification > phosphorylation > CMGC protein kinase superfamily
Child terms with annotated genes: Protein modification > phosphorylation > CMGC protein kinase superfamily > CK-II protein kinase heterodimer > catalytic subunit alpha (3); Protein modification > phosphorylation > CMGC protein kinase superfamily > CK-II protein kinase heterodimer > regulatory subunit beta (2)
